Chorismate biosynthesis in Cylindrospermum stagnale PCC 7417

Class: Metabolic intermediate biosynthesis. Proteins placed by automatic annotation (unreviewed entries).

Sub-pathway: chorismate from D-erythrose 4-phosphate and phosphoenolpyruvate
Step 1 of 7: 3-deoxy-7-phosphoheptulonate synthase (EC 2.5.1.54). Genes: Cylst_3344 (K9X0C0)
  D-erythrose 4-phosphate + phosphoenolpyruvate + H2O = 7-phospho-2-dehydro-3-deoxy-D-arabino-heptonate + phosphate [RHEA:14717]
Step 2 of 7: 3-dehydroquinate synthase (EC 4.2.3.4). Genes: aroB (Cylst_3329, K9X0A4)
  7-phospho-2-dehydro-3-deoxy-D-arabino-heptonate = 3-dehydroquinate + phosphate [RHEA:21968]
Step 3 of 7: 3-dehydroquinate dehydratase (EC 4.2.1.10). Genes: aroQ (Cylst_6203, K9X931)
  3-dehydroquinate = 3-dehydroshikimate + H2O [RHEA:21096]
Step 4 of 7: shikimate dehydrogenase (NADP(+)) (EC 1.1.1.25). Genes: aroE (Cylst_1463, K9WW56)
  shikimate + NADP(+) = 3-dehydroshikimate + NADPH + H(+) [RHEA:17737]
Step 5 of 7: shikimate kinase (EC 2.7.1.71). Genes: aroK (Cylst_3820, K9X0D9)
  shikimate + ATP = 3-phosphoshikimate + ADP + H(+) [RHEA:13121]
Step 6 of 7: 3-phosphoshikimate 1-carboxyvinyltransferase (EC 2.5.1.19). Genes: aroA (Cylst_0088, K9WRQ5)
  3-phosphoshikimate + phosphoenolpyruvate = 5-O-(1-carboxyvinyl)-3-phosphoshikimate + phosphate [RHEA:21256]
Step 7 of 7: chorismate synthase (EC 4.2.3.5). Genes: aroC (Cylst_4244, K9X3R6)
  5-O-(1-carboxyvinyl)-3-phosphoshikimate = chorismate + phosphate [RHEA:21020]
